Sulfate assimilation in Anopheles dirus

Class: Sulfur metabolism. Proteins placed by automatic annotation (unreviewed entries).

Member: sulfate adenylyltransferase (EC 2.7.7.4). Genes: ADIR009979 (A0A182NQP4)
  sulfate + ATP + H(+) = adenosine 5'-phosphosulfate + diphosphate [RHEA:18133]
